Protein lipoylation via endogenous pathway in Lentilactobacillus parafarraginis F0439

Class: Protein modification. Proteins placed by automatic annotation (unreviewed entries).

Sub-pathway: protein N(6)-(lipoyl)lysine from octanoyl-[acyl-carrier-protein]
Step 2 of 2: lipoyl synthase (EC 2.8.1.8). Genes: lipA (HMPREF9103_00208, G9ZKG0)
  [[Fe-S] cluster scaffold protein carrying a second [4Fe-4S](2+) cluster] + N(6)-octanoyl-L-lysyl-[protein] + 2 oxidized [2Fe-2S]-[ferredoxin] + 2 S-adenosyl-L-methionine + 4 H(+) = [[Fe-S] cluster scaffold protein] + N(6)-[(R)-dihydrolipoyl]-L-lysyl-[protein] + 4 Fe(3+) + 2 hydrogen sulfide + 2 5'-deoxyadenosine + 2 L-methionine + 2 reduced [2Fe-2S]-[ferredoxin] [RHEA:16585]
